Glycerophospholipid metabolism in Loktanella tamlensis DSM 26879
Subsystem of EMBL GEMs Loktanella tamlensis DSM 26879, a genome-scale metabolic model of Loktanella tamlensis DSM 26879. It holds 115 reactions and 13 genes.
The model file names no subsystems; reactions are grouped by the subsystem or pathway that their identifiers have in BiGG, VMH, KEGG or MetaCyc, so a group may be only a fragment of its pathway.

- 2-Acyl-sn-glycero-3-phosphoethanolamine (n-C14:0) + ATP + Tetradecanoate (n-C14:0) -> AMP + Phosphatidylethanolamine (ditetradecanoyl, n-C14:0) + Diphosphate in the cytosol. 2-acyl-glycerophospho-ethanolamine acyltransferase (n-C14:0), no gene assigned.
- 2-Acyl-sn-glycero-3-phosphoethanolamine (n-C16:1) + ATP + Hexadecenoate (n-C16:1) -> AMP + Phosphatidylethanolamine (dihexadec-9enoyl, n-C16:1) + Diphosphate in the cytosol. 2-acyl-glycerophospho-ethanolamine acyltransferase (n-C16:1), no gene assigned.
- 2-Acyl-sn-glycero-3-phosphoethanolamine (n-C18:1) + ATP + Octadecenoate (n-C18:1) -> AMP + Phosphatidylethanolamine (dioctadec-11-enoyl, n-C18:1) + Diphosphate in the cytosol. 2-acyl-glycerophospho-ethanolamine acyltransferase (n-C18:1), no gene assigned.
- Dodecanoyl-ACP (n-C12:0ACP) + H+ + Phosphate -> Acyl carrier protein + Dodecanoly-phosphate (n-C12:0) in the cytosol. Acyl-(acyl carrier protein):phosphate acyltransferase (C12:0), encoded by WP_045996352.1 and WP_090198594.1.
- Dodecanoly-phosphate (n-C12:0) + Glycerol 3-phosphate -> 1-dodecanoyl-sn-glycerol 3-phosphate + H+ + Phosphate in the cytosol. Acyl-phosphate:glycerol-3-phosphate acyltransferase (C12:0), encoded by WP_090201647.1.
- 1-dodecanoyl-sn-glycerol 3-phosphate + Dodecanoyl-ACP (n-C12:0ACP) -> Acyl carrier protein + 1,2-didodecanoyl-sn-glycerol 3-phosphate in the cytosol. 1-tetradecanoyl-sn-glycerol 3-phosphate O-acyltransferase (n-C12:0) (EC 2.3.1.51), encoded by WP_090200549.1.
- CTP + H+ + 1,2-didodecanoyl-sn-glycerol 3-phosphate -> CDP-1,2-didodecanoylglycerol + Diphosphate in the cytosol. CDP-diacylglycerol synthetase (n-C12:0) (EC 2.7.7.41), encoded by WP_090199562.1.
- CDP-1,2-didodecanoylglycerol + Glycerol 3-phosphate -> CMP + H+ + Phosphatidylglycerophosphate (didodecanoyl, n-C12:0) in the cytosol. Phosphatidylglycerol synthase (n-C12:0) (EC 2.7.8.5), encoded by WP_090201763.1.
- H2O + Phosphatidylglycerophosphate (didodecanoyl, n-C12:0) -> Phosphatidylglycerol (didodecanoyl, n-C12:0) + Phosphate in the cytosol. Phosphatidylglycerol phosphate phosphatase (n-C14:0) (EC 3.1.3.27), encoded by WP_090198207.1.
- CDP-1,2-didodecanoylglycerol + L-Serine -> CMP + H+ + Phosphatidylserine (didodecanoyl, n-C12:0) in the cytosol. Phosphatidylserine syntase (n-C12:0) (EC 2.7.8.8), no gene assigned.
- H+ + Phosphatidylserine (didodecanoyl, n-C12:0) -> CO2 + Phosphatidylethanolamine (didodecanoyl, n-C12:0) in the cytosol. Phosphatidylserine decarboxylase (n-C12:0) (EC 4.1.1.65), no gene assigned.
- H+ + Myristoyl-ACP (n-C14:0ACP) + Phosphate -> Acyl carrier protein + Tetradecanoyl-phosphate (n-C14:0) in the cytosol. Acyl-(acyl carrier protein):phosphate acyltransferase (C14:0), encoded by WP_045996352.1 and WP_090198594.1.
- Glycerol 3-phosphate + Tetradecanoyl-phosphate (n-C14:0) -> 1-tetradecanoyl-sn-glycerol 3-phosphate + H+ + Phosphate in the cytosol. Acyl-phosphate:glycerol-3-phosphate acyltransferase (C14:0), encoded by WP_090201647.1.
- 1-tetradecanoyl-sn-glycerol 3-phosphate + Myristoyl-ACP (n-C14:0ACP) -> Acyl carrier protein + 1,2-ditetradecanoyl-sn-glycerol 3-phosphate in the cytosol. 1-tetradecanoyl-sn-glycerol 3-phosphate O-acyltransferase (n-C14:0) (EC 2.3.1.51), encoded by WP_090200549.1.
- CTP + H+ + 1,2-ditetradecanoyl-sn-glycerol 3-phosphate -> CDP-1,2-ditetradecanoylglycerol + Diphosphate in the cytosol. CDP-diacylglycerol synthetase (n-C14:0) (EC 2.7.7.41), encoded by WP_090199562.1.
- CDP-1,2-ditetradecanoylglycerol + Glycerol 3-phosphate -> CMP + H+ + Phosphatidylglycerophosphate (ditetradecanoyl, n-C14:0) in the cytosol. Phosphatidylglycerol synthase (n-C14:0), encoded by WP_090201763.1.
- H2O + Phosphatidylglycerophosphate (ditetradecanoyl, n-C14:0) -> Phosphatidylglycerol (ditetradecanoyl, n-C14:0) + Phosphate in the cytosol. Phosphatidylglycerol phosphate phosphatase (n-C14:0), encoded by WP_090198207.1.
- H+ + Phosphate + Cis-tetradec-7-enoyl-[acyl-carrier protein] (n-C14:1) -> Acyl carrier protein + Tetradecanoyl-phosphate (n-C14:1) in the cytosol. Acyl-(acyl carrier protein):phosphate acyltransferase (C14:1), encoded by WP_045996352.1 and WP_090198594.1.
- Glycerol 3-phosphate + Tetradecanoyl-phosphate (n-C14:1) -> 1-tetradec-7-enoyl-sn-glycerol 3-phosphate + H+ + Phosphate in the cytosol. Acyl-phosphate:glycerol-3-phosphate acyltransferase (C14:1), encoded by WP_090201647.1.
- 1-tetradec-7-enoyl-sn-glycerol 3-phosphate + Cis-tetradec-7-enoyl-[acyl-carrier protein] (n-C14:1) -> Acyl carrier protein + 1,2-ditetradec-7-enoyl-sn-glycerol 3-phosphate in the cytosol. 1-tetradec-7-enoyl-sn-glycerol 3-phosphate O-acyltransferase (n-C14:1) (EC 2.3.1.51), encoded by WP_090200549.1.
- CTP + H+ + 1,2-ditetradec-7-enoyl-sn-glycerol 3-phosphate -> CDP-1,2-ditetradec-7-enoylglycerol + Diphosphate in the cytosol. CDP-diacylglycerol synthetase (n-C14:1) (EC 2.7.7.41), encoded by WP_090199562.1.
- CDP-1,2-ditetradec-7-enoylglycerol + Glycerol 3-phosphate -> CMP + H+ + Phosphatidylglycerophosphate (ditetradec-7-enoyl, n-C14:1) in the cytosol. Phosphatidylglycerol synthase (n-C14:1), encoded by WP_090201763.1.
- H2O + Phosphatidylglycerophosphate (ditetradec-7-enoyl, n-C14:1) -> Phosphatidylglycerol (ditetradec-7-enoyl, n-C14:1) + Phosphate in the cytosol. Phosphatidylglycerol phosphate phosphatase (n-C14:1), encoded by WP_090198207.1.
- CDP-1,2-ditetradec-7-enoylglycerol + L-Serine -> CMP + H+ + Phosphatidylserine (ditetradec-7-enoyl, n-C14:1) in the cytosol. Phosphatidylserine syntase (n-C14:1), no gene assigned.
- H+ + Phosphatidylserine (ditetradec-7-enoyl, n-C14:1) -> CO2 + Phosphatidylethanolamine (ditetradec-7-enoyl, n-C14:1) in the cytosol. Phosphatidylserine decarboxylase (n-C14:1), no gene assigned.
- H+ + Palmitoyl-ACP (n-C16:0ACP) + Phosphate -> Acyl carrier protein + Hexadecanoyl-phosphate (n-C16:0) in the cytosol. Acyl-(acyl carrier protein):phosphate acyltransferase (C16:0), encoded by WP_045996352.1 and WP_090198594.1.
- Glycerol 3-phosphate + Hexadecanoyl-phosphate (n-C16:0) -> 1-hexadecanoyl-sn-glycerol 3-phosphate + H+ + Phosphate in the cytosol. Acyl-phosphate:glycerol-3-phosphate acyltransferase (C16:0), encoded by WP_090201647.1.
- 1-hexadecanoyl-sn-glycerol 3-phosphate + Palmitoyl-ACP (n-C16:0ACP) -> Acyl carrier protein + 1,2-dihexadecanoyl-sn-glycerol 3-phosphate in the cytosol. 1-hexadecanoyl-sn-glycerol 3-phosphate O-acyltransferase (n-C16:0) (EC 2.3.1.51), encoded by WP_090200549.1.
- CTP + H+ + 1,2-dihexadecanoyl-sn-glycerol 3-phosphate -> CDP-1,2-dihexadecanoylglycerol + Diphosphate in the cytosol. CDP-diacylglycerol synthetase (n-C16:0) (EC 2.7.7.41), encoded by WP_090199562.1.
- CDP-1,2-dihexadecanoylglycerol + Myo-Inositol -> CMP + H+ + Phosphatidyl 1D myo inositol in the cytosol. CDPPT160, no gene assigned.
- CDP-1,2-dihexadecanoylglycerol + Glycerol 3-phosphate -> CMP + H+ + Phosphatidylglycerophosphate (dihexadecanoyl, n-C16:0) in the cytosol. Phosphatidylglycerol synthase (n-C16:0) (EC 2.7.8.5), encoded by WP_090201763.1.
- H2O + Phosphatidylglycerophosphate (dihexadecanoyl, n-C16:0) -> Phosphatidylglycerol (dihexadecanoyl, n-C16:0) + Phosphate in the cytosol. Phosphatidylglycerol phosphate phosphatase (n-C16:0) (EC 3.1.3.27), encoded by WP_090198207.1.
- CDP-1,2-dihexadecanoylglycerol + L-Serine -> CMP + H+ + Phosphatidylserine (dihexadecanoyl, n-C16:0) in the cytosol. Phosphatidylserine syntase (n-C16:0) (EC 2.7.8.8), no gene assigned.
- H+ + Phosphatidylserine (dihexadecanoyl, n-C16:0) -> CO2 + Phosphatidylethanolamine (dihexadecanoyl, n-C16:0) in the cytosol. Phosphatidylserine decarboxylase (n-C16:0) (EC 4.1.1.65), no gene assigned.
- H+ + Cis-hexadec-9-enoyl-[acyl-carrier protein] (n-C16:1) + Phosphate -> Acyl carrier protein + Hexadecanoyl-phosphate (n-C16:1) in the cytosol. Acyl-(acyl carrier protein):phosphate acyltransferase (C16:1), encoded by WP_045996352.1 and WP_090198594.1.
- Glycerol 3-phosphate + Hexadecanoyl-phosphate (n-C16:1) -> 1-hexadec-9-enoyl-sn-glycerol 3-phosphate + H+ + Phosphate in the cytosol. Acyl-phosphate:glycerol-3-phosphate acyltransferase (C16:1), encoded by WP_090201647.1.
- 1-hexadec-9-enoyl-sn-glycerol 3-phosphate + Cis-hexadec-9-enoyl-[acyl-carrier protein] (n-C16:1) -> Acyl carrier protein + 1,2-dihexadec-9-enoyl-sn-glycerol 3-phosphate in the cytosol. 1-hexadec-7-enoyl-sn-glycerol 3-phosphate O-acyltransferase (n-C16:1) (EC 2.3.1.51), encoded by WP_090200549.1.
- CTP + H+ + 1,2-dihexadec-9-enoyl-sn-glycerol 3-phosphate -> CDP-1,2-dihexadec-9-enoylglycerol + Diphosphate in the cytosol. CDP-diacylglycerol synthetase (n-C16:1) (EC 2.7.7.41), encoded by WP_090199562.1.
- CDP-1,2-dihexadec-9-enoylglycerol + Glycerol 3-phosphate -> CMP + H+ + Phosphatidylglycerophosphate (dihexadec-9-enoyl, n-C16:1) in the cytosol. Phosphatidylglycerol synthase (n-C16:1) (EC 2.7.8.5), encoded by WP_090201763.1.
- H2O + Phosphatidylglycerophosphate (dihexadec-9-enoyl, n-C16:1) -> Phosphatidylglycerol (dihexadec-9-enoyl, n-C16:1) + Phosphate in the cytosol. Phosphatidylglycerol phosphate phosphatase (n-C16:1) (EC 3.1.3.27), encoded by WP_090198207.1.
- H+ + Octadecanoyl-ACP (n-C18:0ACP) + Phosphate -> Acyl carrier protein + Octadecanoyl-phosphate (n-C18:0) in the cytosol. Acyl-(acyl carrier protein):phosphate acyltransferase (C18:0), encoded by WP_045996352.1 and WP_090198594.1.
- Glycerol 3-phosphate + Octadecanoyl-phosphate (n-C18:0) -> 1-octadecanoyl-sn-glycerol 3-phosphate + H+ + Phosphate in the cytosol. Acyl-phosphate:glycerol-3-phosphate acyltransferase (C18:0), encoded by WP_090201647.1.
- 1-octadecanoyl-sn-glycerol 3-phosphate + Octadecanoyl-ACP (n-C18:0ACP) -> Acyl carrier protein + 1,2-dioctadecanoyl-sn-glycerol 3-phosphate in the cytosol. 1-octadecanoyl-sn-glycerol 3-phosphate O-acyltransferase (n-C18:0) (EC 2.3.1.51), encoded by WP_090200549.1.
- CTP + H+ + 1,2-dioctadecanoyl-sn-glycerol 3-phosphate -> CDP-1,2-dioctadecanoylglycerol + Diphosphate in the cytosol. CDP-diacylglycerol synthetase (n-C18:0) (EC 2.7.7.41), encoded by WP_090199562.1.
- CDP-1,2-dioctadecanoylglycerol + Glycerol 3-phosphate -> CMP + H+ + Phosphatidylglycerophosphate (dioctadecanoyl, n-C18:0) in the cytosol. Phosphatidylglycerol synthase (n-C18:0) (EC 2.7.8.5), encoded by WP_090201763.1.
- H2O + Phosphatidylglycerophosphate (dioctadecanoyl, n-C18:0) -> Phosphatidylglycerol (dioctadecanoyl, n-C18:0) + Phosphate in the cytosol. Phosphatidylglycerol phosphate phosphatase (n-C18:0) (EC 3.1.3.27), encoded by WP_090198207.1.
- CDP-1,2-dioctadecanoylglycerol + L-Serine -> CMP + H+ + Phosphatidylserine (dioctadecanoyl, n-C18:0) in the cytosol. Phosphatidylserine syntase (n-C18:0) (EC 2.7.8.8), no gene assigned.
- H+ + Phosphatidylserine (dioctadecanoyl, n-C18:0) -> CO2 + Phosphatidylethanolamine (dioctadecanoyl, n-C18:0) in the cytosol. Phosphatidylserine decarboxylase (n-C18:0) (EC 4.1.1.65), no gene assigned.
- H+ + Cis-octadec-11-enoyl-[acyl-carrier protein] (n-C18:1) + Phosphate -> Acyl carrier protein + Octadecanoyl-phosphate (n-C18:1) in the cytosol. Acyl-(acyl carrier protein):phosphate acyltransferase (C18:1), encoded by WP_045996352.1 and WP_090198594.1.
- Glycerol 3-phosphate + Octadecanoyl-phosphate (n-C18:1) -> 1-octadec-11-enoyl-sn-glycerol 3-phosphate + H+ + Phosphate in the cytosol. Acyl-phosphate:glycerol-3-phosphate acyltransferase (C18:1), encoded by WP_090201647.1.
- 1-octadec-11-enoyl-sn-glycerol 3-phosphate + Cis-octadec-11-enoyl-[acyl-carrier protein] (n-C18:1) -> Acyl carrier protein + 1,2-dioctadec-11-enoyl-sn-glycerol 3-phosphate in the cytosol. 1-octadec-7-enoyl-sn-glycerol 3-phosphate O-acyltransferase (n-C18:1) (EC 2.3.1.51), encoded by WP_090200549.1.
- CTP + H+ + 1,2-dioctadec-11-enoyl-sn-glycerol 3-phosphate -> CDP-1,2-dioctadec-11-enoylglycerol + Diphosphate in the cytosol. CDP-diacylglycerol synthetase (n-C18:1) (EC 2.7.7.41), encoded by WP_090199562.1.
- CDP-1,2-dioctadec-11-enoylglycerol + Glycerol 3-phosphate -> CMP + H+ + Phosphatidylglycerophosphate (dioctadec-11-enoyl, n-C18:1) in the cytosol. Phosphatidylglycerol synthase (n-C18:1) (EC 2.7.8.5), encoded by WP_090201763.1.
- H2O + Phosphatidylglycerophosphate (dioctadec-11-enoyl, n-C18:1) -> Phosphatidylglycerol (dioctadec-11-enoyl, n-C18:1) + Phosphate in the cytosol. Phosphatidylglycerol phosphate phosphatase (n-C18:1) (EC 3.1.3.27), encoded by WP_090198207.1.
- 1,2-Diacyl-sn-glycerol (dihexadecanoyl, n-C16:0) + ATP -> ADP + H+ + 1,2-dihexadecanoyl-sn-glycerol 3-phosphate in the cytosol. Diacylglycerol kinase (n-C16:0) (EC 2.7.1.107), encoded by WP_090200272.1.
- Sn-Glycero-3-phosphocholine + H2O -> Choline + Glycerol 3-phosphate + H+ in the cytosol. Glycerophosphodiester phosphodiesterase (Glycerophosphocholine) (EC 3.1.4.46), encoded by WP_090201719.1.
- Dodecanoyl-ACP (n-C12:0ACP) + Glycerol 3-phosphate -> 1-dodecanoyl-sn-glycerol 3-phosphate + Acyl carrier protein in the cytosol. Glycerol-3-phosphate acyltransferase (C12:0) (EC 2.3.1.15), encoded by WP_090200606.1.
- Glycerol 3-phosphate + Myristoyl-ACP (n-C14:0ACP) -> 1-tetradecanoyl-sn-glycerol 3-phosphate + Acyl carrier protein in the cytosol. Glycerol-3-phosphate acyltransferase (C14:0) (EC 2.3.1.15), encoded by WP_090200606.1.
- Glycerol 3-phosphate + Cis-tetradec-7-enoyl-[acyl-carrier protein] (n-C14:1) -> 1-tetradec-7-enoyl-sn-glycerol 3-phosphate + Acyl carrier protein in the cytosol. Glycerol-3-phosphate acyltransferase (C14:1) (EC 2.3.1.15), encoded by WP_090200606.1.
- Glycerol 3-phosphate + Palmitoyl-ACP (n-C16:0ACP) -> 1-hexadecanoyl-sn-glycerol 3-phosphate + Acyl carrier protein in the cytosol. Glycerol-3-phosphate acyltransferase (C16:0) (EC 2.3.1.15), encoded by WP_090200606.1.
- Glycerol 3-phosphate + Cis-hexadec-9-enoyl-[acyl-carrier protein] (n-C16:1) -> 1-hexadec-9-enoyl-sn-glycerol 3-phosphate + Acyl carrier protein in the cytosol. Glycerol-3-phosphate acyltransferase (C16:1) (EC 2.3.1.15), encoded by WP_090200606.1.
- Glycerol 3-phosphate + Octadecanoyl-ACP (n-C18:0ACP) -> 1-octadecanoyl-sn-glycerol 3-phosphate + Acyl carrier protein in the cytosol. Glycerol-3-phosphate acyltransferase (C18:0) (EC 2.3.1.15), encoded by WP_090200606.1.
- Glycerol 3-phosphate + Cis-octadec-11-enoyl-[acyl-carrier protein] (n-C18:1) -> 1-octadec-11-enoyl-sn-glycerol 3-phosphate + Acyl carrier protein in the cytosol. Glycerol-3-phosphate acyltransferase (C18:1) (EC 2.3.1.15), encoded by WP_090200606.1.
- Glycerol 3-phosphate + NAD+ <-> Dihydroxyacetone phosphate + H+ + NADH in the cytosol. Glycerol-3-phosphate dehydrogenase (NAD) (EC 1.1.1.94), encoded by WP_090201258.1.
- Glycerophosphoserine + H2O -> Glycerol 3-phosphate + H+ + L-Serine in the cytosol. Glycerophosphodiester phosphodiesterase (Glycerophosphoserine) (EC 3.1.4.46), encoded by WP_090201719.1.
- Glycerophosphoglycerol + H2O -> Glycerol + Glycerol 3-phosphate + H+ in the cytosol. Glycerophosphodiester phosphodiesterase (Glycerophosphoglycerol) (EC 3.1.4.46), encoded by WP_090201719.1.
- Sn-Glycero-3-phospho-1-inositol + H2O -> Glycerol 3-phosphate + H+ + Myo-Inositol in the cytosol. Glycerophosphodiester phosphodiesterase (Glycerophosphoinositol) (EC 3.1.4.44), encoded by WP_090201719.1.
- 2-Acyl-sn-glycero-3-phosphoethanolamine (n-C14:1) + H2O -> Sn-Glycero-3-phosphoethanolamine + H+ + Tetradecenoate (n-C14:1) in the cytosol. Lysophospholipase L2 (2-acylglycerophosphoethanolamine, n-C14:1), encoded by WP_090196935.1.
- Sn-Glycero-3-phosphoethanolamine + H2O -> Ethanolamine + Glycerol 3-phosphate + H+ in the cytosol. Glycerophosphodiester phosphodiesterase (Glycerophosphoethanolamine) (EC 3.1.4.46), encoded by WP_090201719.1.
- 2-Acyl-sn-glycero-3-phosphoethanolamine (n-C14:1) + ATP + Tetradecenoate (n-C14:1) -> AMP + Phosphatidylethanolamine (ditetradec-7-enoyl, n-C14:1) + Diphosphate in the cytosol. 2-acyl-glycerophospho-ethanolamine acyltransferase (n-C14:1), no gene assigned.
- 2-Acyl-sn-glycero-3-phosphoethanolamine (n-C16:0) + H2O -> Sn-Glycero-3-phosphoethanolamine + H+ + Hexadecanoate (n-C16:0) in the cytosol. Lysophospholipase L2 (2-acylglycerophosphoethanolamine, n-C16:0) (EC 3.1.1.5), encoded by WP_090196935.1.
- 2-Acyl-sn-glycero-3-phosphoethanolamine (n-C18:0) + H2O -> Sn-Glycero-3-phosphoethanolamine + H+ + Octadecanoate (n-C18:0) in the cytosol. Lysophospholipase L2 (2-acylglycerophosphoethanolamine, n-C18:0) (EC 3.1.1.5), encoded by WP_090196935.1.
- H2O + Phosphatidylglycerophosphate (didodecanoyl, n-C12:0) -> Phosphatidylglycerol (didodecanoyl, n-C12:0) + Phosphate in the periplasm. Phosphatidylglycerol phosphate phosphatase (periplasm, n-C14:0) (EC 3.1.3.27), encoded by WP_090198207.1.
- H2O + Phosphatidylglycerol (didodecanoyl, n-C12:0) -> 1-Acyl-sn-glycero-3-phosphoglycerol (n-C12:0) + Dodecanoate (n-C12:0) + H+ in the periplasm. Phospholipase A2 (phosphatidylglycerol, n-C12:0) (periplasm), no gene assigned.
- 1-Acyl-sn-glycero-3-phosphoglycerol (n-C12:0) + H2O -> Dodecanoate (n-C12:0) + Glycerophosphoglycerol + H+ in the periplasm. Lysophospholipase L1 (2-acylglycerophosphoglycerol, n-C12:0) (periplasm), encoded by WP_090200049.1.
- H2O + Phosphatidylglycerophosphate (ditetradecanoyl, n-C14:0) -> Phosphatidylglycerol (ditetradecanoyl, n-C14:0) + Phosphate in the periplasm. Phosphatidylglycerol phosphate phosphatase (periplasm, n-C14:0), encoded by WP_090198207.1.
- H2O + Phosphatidylglycerol (ditetradecanoyl, n-C14:0) -> 1-Acyl-sn-glycero-3-phosphoglycerol (n-C14:0) + H+ + Tetradecanoate (n-C14:0) in the periplasm. Phospholipase A2 (phosphatidylglycerol, n-C14:0) (periplasm), no gene assigned.
- 1-Acyl-sn-glycero-3-phosphoglycerol (n-C14:0) + H2O -> Glycerophosphoglycerol + H+ + Tetradecanoate (n-C14:0) in the periplasm. Lysophospholipase L1 (2-acylglycerophosphoglycerol, n-C14:0) (periplasm), encoded by WP_090200049.1.
- H2O + Phosphatidylglycerophosphate (ditetradec-7-enoyl, n-C14:1) -> Phosphatidylglycerol (ditetradec-7-enoyl, n-C14:1) + Phosphate in the periplasm. Phosphatidylglycerol phosphate phosphatase (periplasm, n-C14:1), encoded by WP_090198207.1.
- H2O + Phosphatidylglycerol (ditetradec-7-enoyl, n-C14:1) -> 1-Acyl-sn-glycero-3-phosphoglycerol (n-C14:1) + H+ + Tetradecenoate (n-C14:1) in the periplasm. Phospholipase A2 (phosphatidylglycerol, n-C14:1) (periplasm), no gene assigned.
- 1-Acyl-sn-glycero-3-phosphoglycerol (n-C14:1) + H2O -> Glycerophosphoglycerol + H+ + Tetradecenoate (n-C14:1) in the periplasm. Lysophospholipase L1 (2-acylglycerophosphoglycerol, n-C14:1) (periplasm), encoded by WP_090200049.1.
- H2O + Phosphatidylglycerophosphate (dihexadecanoyl, n-C16:0) -> Phosphatidylglycerol (dihexadecanoyl, n-C16:0) + Phosphate in the periplasm. Phosphatidylglycerol phosphate phosphatase (periplasm, n-C16:0) (EC 3.1.3.27), encoded by WP_090198207.1.
- H2O + Phosphatidylglycerol (dihexadecanoyl, n-C16:0) -> 1-Acyl-sn-glycero-3-phosphoglycerol (n-C16:0) + H+ + Hexadecanoate (n-C16:0) in the periplasm. Phospholipase A2 (phosphatidylglycerol, n-C16:0) (periplasm), no gene assigned.
- 1-Acyl-sn-glycero-3-phosphoglycerol (n-C16:0) + H2O -> Glycerophosphoglycerol + H+ + Hexadecanoate (n-C16:0) in the periplasm. Lysophospholipase L1 (2-acylglycerophosphoglycerol, n-C16:0) (periplasm), encoded by WP_090200049.1.
- H2O + Phosphatidylglycerophosphate (dihexadec-9-enoyl, n-C16:1) -> Phosphatidylglycerol (dihexadec-9-enoyl, n-C16:1) + Phosphate in the periplasm. Phosphatidylglycerol phosphate phosphatase (periplasm, n-C16:1) (EC 3.1.3.27), encoded by WP_090198207.1.
- H2O + Phosphatidylglycerol (dihexadec-9-enoyl, n-C16:1) -> 1-Acyl-sn-glycero-3-phosphoglycerol (n-C16:1) + H+ + Hexadecenoate (n-C16:1) in the periplasm. Phospholipase A2 (phosphatidylglycerol, n-C16:1) (periplasm), no gene assigned.
- 1-Acyl-sn-glycero-3-phosphoglycerol (n-C16:1) + H2O -> Glycerophosphoglycerol + H+ + Hexadecenoate (n-C16:1) in the periplasm. Lysophospholipase L1 (2-acylglycerophosphoglycerol, n-C16:1) (periplasm), encoded by WP_090200049.1.
- H2O + Phosphatidylglycerophosphate (dioctadecanoyl, n-C18:0) -> Phosphatidylglycerol (dioctadecanoyl, n-C18:0) + Phosphate in the periplasm. Phosphatidylglycerol phosphate phosphatase (periplasm, n-C18:0) (EC 3.1.3.27), encoded by WP_090198207.1.
- H2O + Phosphatidylglycerol (dioctadecanoyl, n-C18:0) -> 1-Acyl-sn-glycero-3-phosphoglycerol (n-C18:0) + H+ + Octadecanoate (n-C18:0) in the periplasm. Phospholipase A2 (phosphatidylglycerol, n-C18:0) (periplasm), no gene assigned.
- 1-Acyl-sn-glycero-3-phosphoglycerol (n-C18:0) + H2O -> Glycerophosphoglycerol + H+ + Octadecanoate (n-C18:0) in the periplasm. Lysophospholipase L1 (2-acylglycerophosphoglycerol, n-C18:0) (periplasm), encoded by WP_090200049.1.
- H2O + Phosphatidylglycerophosphate (dioctadec-11-enoyl, n-C18:1) -> Phosphatidylglycerol (dioctadec-11-enoyl, n-C18:1) + Phosphate in the periplasm. Phosphatidylglycerol phosphate phosphatase (periplasm, n-C18:1) (EC 3.1.3.27), encoded by WP_090198207.1.
- H2O + Phosphatidylglycerol (dioctadec-11-enoyl, n-C18:1) -> 1-Acyl-sn-glycero-3-phosphoglycerol (n-C18:1) + H+ + Octadecenoate (n-C18:1) in the periplasm. Phospholipase A2 (phosphatidylglycerol, n-C18:1) (periplasm), no gene assigned.
- 1-Acyl-sn-glycero-3-phosphoglycerol (n-C18:1) + H2O -> Glycerophosphoglycerol + H+ + Octadecenoate (n-C18:1) in the periplasm. Lysophospholipase L1 (2-acylglycerophosphoglycerol, n-C18:1) (periplasm), encoded by WP_090200049.1.
- H2O + Phosphatidylethanolamine (ditetradecanoyl, n-C14:0) -> 2-Acyl-sn-glycero-3-phosphoethanolamine (n-C14:0) + H+ + Tetradecanoate (n-C14:0) in the periplasm. Phospholipase A1 (phosphatidylethanolamine, n-C14:0) (periplasm), no gene assigned.
- H2O + Phosphatidylethanolamine (ditetradec-7-enoyl, n-C14:1) -> 2-Acyl-sn-glycero-3-phosphoethanolamine (n-C14:1) + H+ + Tetradecenoate (n-C14:1) in the periplasm. Phospholipase A1 (phosphatidylethanolamine, n-C14:1) (periplasm), no gene assigned.
- H2O + Phosphatidylethanolamine (dihexadecanoyl, n-C16:0) -> 2-Acyl-sn-glycero-3-phosphoethanolamine (n-C16:0) + H+ + Hexadecanoate (n-C16:0) in the periplasm. Phospholipase A1 (phosphatidylethanolamine, n-C16:0) (periplasm) (EC 3.1.1.32), no gene assigned.
- H2O + Phosphatidylethanolamine (dihexadec-9enoyl, n-C16:1) -> 2-Acyl-sn-glycero-3-phosphoethanolamine (n-C16:1) + H+ + Hexadecenoate (n-C16:1) in the periplasm. Phospholipase A1 (phosphatidylethanolamine, n-C16:1) (periplasm), no gene assigned.
- H2O + Phosphatidylethanolamine (dioctadecanoyl, n-C18:0) -> 2-Acyl-sn-glycero-3-phosphoethanolamine (n-C18:0) + H+ + Octadecanoate (n-C18:0) in the periplasm. Phospholipase A1 (phosphatidylethanolamine, n-C18:0) (periplasm) (EC 3.1.1.32), no gene assigned.
- H2O + Phosphatidylethanolamine (dioctadec-11-enoyl, n-C18:1) -> 2-Acyl-sn-glycero-3-phosphoethanolamine (n-C18:1) + H+ + Octadecenoate (n-C18:1) in the periplasm. Phospholipase A1 (phosphatidylethanolamine, n-C18:1) (periplasm), no gene assigned.
- H2O + 1,2-didodecanoyl-sn-glycerol 3-phosphate -> 1-dodecanoyl-sn-glycerol 3-phosphate + Dodecanoate (n-C12:0) + H+ in the periplasm. Phospholipase A2 (phosphatidate, n-C12:0) (periplasm) (EC 3.1.1.4), no gene assigned.
- 1-dodecanoyl-sn-glycerol 3-phosphate + H2O -> Dodecanoate (n-C12:0) + Glycerol 3-phosphate + H+ in the periplasm. Lysophospholipase L1 (2-acylglycerophosphotidate, n-C12:0) (periplasm) (EC 3.1.1.5), encoded by WP_090200049.1.
- H2O + 1,2-ditetradecanoyl-sn-glycerol 3-phosphate -> 1-tetradecanoyl-sn-glycerol 3-phosphate + H+ + Tetradecanoate (n-C14:0) in the periplasm. Phospholipase A2 (phosphatidate, n-C14:0) (periplasm) (EC 3.1.1.4), no gene assigned.
- 1-tetradecanoyl-sn-glycerol 3-phosphate + H2O -> Glycerol 3-phosphate + H+ + Tetradecanoate (n-C14:0) in the periplasm. Lysophospholipase L1 (2-acylglycerophosphotidate, n-C14:0) (periplasm) (EC 3.1.1.5), encoded by WP_090200049.1.
- H2O + 1,2-ditetradec-7-enoyl-sn-glycerol 3-phosphate -> 1-tetradec-7-enoyl-sn-glycerol 3-phosphate + H+ + Tetradecenoate (n-C14:1) in the periplasm. Phospholipase A2 (phosphatidate, n-C14:1) (periplasm) (EC 3.1.1.4), no gene assigned.
- 1-tetradec-7-enoyl-sn-glycerol 3-phosphate + H2O -> Glycerol 3-phosphate + H+ + Tetradecenoate (n-C14:1) in the periplasm. Lysophospholipase L1 (2-acylglycerophosphotidate, n-C14:1) (periplasm) (EC 3.1.1.5), encoded by WP_090200049.1.
- H2O + 1,2-dihexadecanoyl-sn-glycerol 3-phosphate -> 1-hexadecanoyl-sn-glycerol 3-phosphate + H+ + Hexadecanoate (n-C16:0) in the periplasm. Phospholipase A2 (phosphatidate, n-C16:0) (periplasm) (EC 3.1.1.4), no gene assigned.
- 1-hexadecanoyl-sn-glycerol 3-phosphate + H2O -> Glycerol 3-phosphate + H+ + Hexadecanoate (n-C16:0) in the periplasm. Lysophospholipase L1 (2-acylglycerophosphotidate, n-C16:0) (periplasm) (EC 3.1.1.5), encoded by WP_090200049.1.
- H2O + 1,2-dihexadec-9-enoyl-sn-glycerol 3-phosphate -> 1-hexadec-9-enoyl-sn-glycerol 3-phosphate + H+ + Hexadecenoate (n-C16:1) in the periplasm. Phospholipase A2 (phosphatidate, n-C16:1) (periplasm), no gene assigned.
- 1-hexadec-9-enoyl-sn-glycerol 3-phosphate + H2O -> Glycerol 3-phosphate + H+ + Hexadecenoate (n-C16:1) in the periplasm. Lysophospholipase L1 (2-acylglycerophosphotidate, n-C16:1) (periplasm), encoded by WP_090200049.1.
- H2O + 1,2-dioctadecanoyl-sn-glycerol 3-phosphate -> 1-octadecanoyl-sn-glycerol 3-phosphate + H+ + Octadecanoate (n-C18:0) in the periplasm. Phospholipase A2 (phosphatidate, n-C18:0) (periplasm) (EC 3.1.1.4), no gene assigned.
- 1-octadecanoyl-sn-glycerol 3-phosphate + H2O -> Glycerol 3-phosphate + H+ + Octadecanoate (n-C18:0) in the periplasm. Lysophospholipase L1 (2-acylglycerophosphotidate, n-C18:0) (periplasm) (EC 3.1.1.5), encoded by WP_090200049.1.
- H2O + 1,2-dioctadec-11-enoyl-sn-glycerol 3-phosphate -> 1-octadec-11-enoyl-sn-glycerol 3-phosphate + H+ + Octadecenoate (n-C18:1) in the periplasm. Phospholipase A2 (phosphatidate, n-C18:1) (periplasm), no gene assigned.
- 1-octadec-11-enoyl-sn-glycerol 3-phosphate + H2O -> Glycerol 3-phosphate + H+ + Octadecenoate (n-C18:1) in the periplasm. Lysophospholipase L1 (2-acylglycerophosphotidate, n-C18:1) (periplasm), encoded by WP_090200049.1.
- H2O + Phosphatidylethanolamine (didodecanoyl, n-C12:0) -> 1-Acyl-sn-glycero-3-phosphoethanolamine (n-C12:0) + Dodecanoate (n-C12:0) + H+ in the periplasm. Phospholipase A2 (phosphatidylethanolamine, n-C12:0) (periplasm), no gene assigned.
- 1-Acyl-sn-glycero-3-phosphoethanolamine (n-C12:0) + H2O -> Dodecanoate (n-C12:0) + Sn-Glycero-3-phosphoethanolamine + H+ in the periplasm. Lysophospholipase L1 (2-acylglycerophosphoethanolamine, n-C12:0) (periplasm), encoded by WP_090200049.1.